Hydrogen sulfide biosynthesis in Terriglobus roseus DSM 18391

Class: Sulfur metabolism. Proteins placed by automatic annotation (unreviewed entries).

Sub-pathway: sulfite from sulfate
Step 1 of 3: sulfate adenylyltransferase (EC 2.7.7.4). Genes: cysN (Terro_1356, I3ZEJ7)
  sulfate + ATP + H(+) = adenosine 5'-phosphosulfate + diphosphate [RHEA:18133]
Step 2 of 3: adenylyl-sulfate kinase (EC 2.7.1.25). Genes: cysC (Terro_1112, I3ZDW4)
  adenosine 5'-phosphosulfate + ATP = 3'-phosphoadenylyl sulfate + ADP + H(+) [RHEA:24152]
